Pathway: Glycosaminoglycan degradation - Petaurus breviceps papuanus (sugar glider)
KEGG pathway pbrv00531
Organism: Petaurus breviceps papuanus (sugar glider) (Eukaryotes > Animals > Mammals > other Metatheria)
Genes are placed on KEGG's reference pathway by orthology. The organism may not use every step.
Class: Metabolism > Glycan biosynthesis and metabolism

Heparan sulfate degradation (module M00078, complete in this genome):
(1) Heparan sulfate <=> (GlcA)2 (GlcN)1 (GlcNAc)1 (LIdoA)1 (S)4. Heparan sulfate + H2O <=> Heparan sulfate + G13034 (R07811, EC 3.2.1.166, 3.2.1.-). Catalysed by heparanase: HPSE (138164414); heparanase 2: HPSE2 (138145540).
(2) (GlcA)2 (GlcN)1 (GlcNAc)1 (LIdoA)1 (S)4 => (GlcA)2 (GlcN)1 (GlcNAc)1 (LIdoA)1 (S)3. G13034 + H2O <=> G13035 + Sulfate (R07812, EC 3.1.6.13). Catalysed by iduronate 2-sulfatase: IDS (138143062).
(3) (GlcA)2 (GlcN)1 (GlcNAc)1 (LIdoA)1 (S)3 => (GlcA)2 (GlcN)1 (GlcNAc)1 (S)3. G13035 + H2O <=> G13036 + L-Iduronic acid (R07813, EC 3.2.1.76). Catalysed by L-iduronidase: IDUA (138148819).
(4) (GlcA)2 (GlcN)1 (GlcNAc)1 (S)3 => (GlcA)2 (GlcN)1 (GlcNAc)1 (S)2. G13036 + H2O <=> G13037 + Sulfate (R07814, EC 3.10.1.1). Catalysed by N-sulfoglucosamine sulfohydrolase: SGSH (138152390).
(5) (GlcA)2 (GlcN)1 (GlcNAc)1 (S)2 => (GlcA)2 (GlcNAc)2 (S)2. Acetyl-CoA + G13037 <=> CoA + G13038 (R07815, EC 2.3.1.78). Catalysed by heparan-alpha-glucosaminide N-acetyltransferase: 138146447, HGSNAT (138152071).
(6) (GlcA)2 (GlcNAc)2 (S)2 => (GlcA)2 (GlcNAc)1 (S)2. G13038 + H2O <=> G13039 + N-Acetyl-D-glucosamine (R07816, EC 3.2.1.50). Catalysed by alpha-N-acetylglucosaminidase: NAGLU (138145957), 138145961.
(7) (GlcA)2 (GlcNAc)1 (S)2 => (GlcA)2 (GlcNAc)1 (S)1. Reaction R07817. No gene is listed for this step.
(8) (GlcA)2 (GlcNAc)1 (S)1 => (GlcA)1 (GlcNAc)1 (S)1. G13040 + H2O <=> G09660 + D-Glucuronate (R07818, EC 3.2.1.31). Catalysed by beta-glucuronidase: GUSB (138162413).
(9) (GlcA)1 (GlcNAc)1 (S)1 => (GlcA)1 (GlcNAc)1. G09660 + H2O <=> G02632 + Sulfate (R07819, EC 3.1.6.14). Catalysed by N-acetylglucosamine-6-sulfatase: GNS (138155558).

Keratan sulfate degradation (module M00079, complete in this genome):
(1) Keratan sulfate => (Gal)2 (GlcNAc)2 (S)3. Reaction R07805. No gene is listed for this step.
(2) (Gal)2 (GlcNAc)2 (S)3 => (Gal)2 (GlcNAc)2 (S)2. G01945 + H2O <=> G01977 + Sulfate (R07806, EC 3.1.6.4). Catalysed by N-acetylgalactosamine-6-sulfatase: GALNS (138159313).
(3) (Gal)2 (GlcNAc)2 (S)2 => (Gal)1 (GlcNAc)2 (S)2. G01977 + H2O <=> G13073 + D-Galactose (R07807, EC 3.2.1.23). Catalysed by beta-galactosidase: GLB1 (138159857).
(4) (Gal)1 (GlcNAc)2 (S)2 => (Gal)1 (GlcNAc)2 (S)1. G13073 + H2O <=> G13074 + Sulfate (R07808, EC 3.1.6.14). Catalysed by N-acetylglucosamine-6-sulfatase: GNS.
(5) (Gal)1 (GlcNAc)2 (S)1 => (Gal)1 (GlcNAc)1 (S)1. G13074 + H2O <=> G01391 + N-Acetyl-D-glucosamine (R07809, EC 3.2.1.52). Catalysed by hexosaminidase: HEXA (138145607), HEXB (138158758).
  Alternative to steps 4-5: (Gal)1 (GlcNAc)2 (S)2 => (Gal)1 (GlcNAc)1 (S)1. G13073 + H2O <=> G01391 + N-Acetyl-D-glucosamine 6-sulfate (R07810, EC 3.2.1.52). Catalysed by hexosaminidase: HEXA, HEXB.

Dermatan sulfate degradation (module M00076, complete in this genome):
(1) Dermatan sulfate => (GalNAc)2 (GlcA)1 (LIdoA)1 (S)3. Reaction R07820. No gene is listed for this step.
(2) (GalNAc)2 (GlcA)1 (LIdoA)1 (S)3 => (GalNAc)2 (GlcA)1 (LIdoA)1 (S)2. G13041 + H2O <=> G13042 + Sulfate (R07821, EC 3.1.6.13). Catalysed by iduronate 2-sulfatase: IDS.
(3) (GalNAc)2 (GlcA)1 (LIdoA)1 (S)2 => (GalNAc)2 (GlcA)1 (S)2. G13042 + H2O <=> G12336 + L-Iduronic acid (R07822, EC 3.2.1.76). Catalysed by L-iduronidase: IDUA.
(4) (GalNAc)2 (GlcA)1 (S)2 => (GalNAc)2 (GlcA)1 (S)1. G12336 + H2O <=> G13043 + Sulfate (R07823, EC 3.1.6.12). Catalysed by arylsulfatase B: ARSB (138167429).
(5) (GalNAc)2 (GlcA)1 (S)1 => DWA-2. G13043 + H2O <=> DWA-2 + N-Acetylgalactosamine (R07824, EC 3.2.1.35). Catalysed by hyaluronoglucosaminidase: 138160426, 138167061, HYAL3 (138167062).

Further reactions:
  (GalNAc)2 (GlcA)1 (S)2 => DWA-2. G12336 + H2O <=> DWA-2 + N-Acetylgalactosamine 4-sulfate (R07825, EC 3.2.1.35). Catalysed by hyaluronoglucosaminidase: 138160426, 138167061, HYAL3.
  Hyaluronic acid => (GlcA)2 (GlcNAc)2. Hyaluronic acid + H2O <=> Hyaluronic acid + G00526 (R10905, EC 3.2.1.35). Catalysed by hyaluronoglucosaminidase: 138160426, 138167061, HYAL3.
  (GlcA)2 (GlcNAc)2 => (GlcA)1 (GlcNAc)2. G00526 + H2O <=> G00711 + D-Glucuronate (R10830, EC 3.2.1.31). Catalysed by beta-glucuronidase: GUSB.

Modules complete in this genome:
  Dermatan sulfate degradation (M00076)
  Chondroitin sulfate degradation (M00077)
  Heparan sulfate degradation (M00078)
  Keratan sulfate degradation (M00079)
